Protoporphyrin-IX biosynthesis in Emiliania huxleyi CCMP1516

Class: Porphyrin-containing compound metabolism. Proteins placed by automatic annotation (unreviewed entries).

Sub-pathway: 5-aminolevulinate from L-glutamyl-tRNA(Glu)
Step 2 of 2: glutamate-1-semialdehyde 2,1-aminomutase (EC 5.4.3.8). Genes: EMIHUDRAFT_437052 (A0A0D3IRJ0)
  (S)-4-amino-5-oxopentanoate = 5-aminolevulinate [RHEA:14265]

Sub-pathway: coproporphyrinogen-III from 5-aminolevulinate
Step 1 of 4: porphobilinogen synthase (EC 4.2.1.24). Genes: EMIHUDRAFT_448062 (A0A0D3J4L1), EMIHUDRAFT_78057 (A0A0D3KF82)
  2 5-aminolevulinate = porphobilinogen + 2 H2O + H(+) [RHEA:24064]
Step 3 of 4: uroporphyrinogen-III synthase (EC 4.2.1.75). Genes: EMIHUDRAFT_54852 (A0A0D3JJA9)
  hydroxymethylbilane = uroporphyrinogen III + H2O [RHEA:18965]
Step 4 of 4: uroporphyrinogen decarboxylase (EC 4.1.1.37). Genes: EMIHUDRAFT_465530 (A0A0D3IBG2), EMIHUDRAFT_361296 (A0A0D3KU89)
  uroporphyrinogen III + 4 H(+) = coproporphyrinogen III + 4 CO2 [RHEA:19865]
Step 4 of 4: uroporphyrinogen decarboxylase (EC 4.1.1.37). Genes: EMIHUDRAFT_435069 (A0A0D3JSH0)
  uroporphyrinogen III + 4 H(+) = coproporphyrinogen III + 4 CO2 [RHEA:19865]
  uroporphyrinogen I + 4 H(+) = coproporphyrinogen I + 4 CO2 [RHEA:31239]

Sub-pathway: protoporphyrin-IX from protoporphyrinogen-IX
Step 1 of 1: protoporphyrinogen oxidase (EC 1.3.3.4). Genes: EMIHUDRAFT_74870 (A0A0D3JDG0), EMIHUDRAFT_463658 (A0A0D3JF63)
  protoporphyrinogen IX + 3 O2 = protoporphyrin IX + 3 H2O2 [RHEA:25576]

Not placed at a step:
Other members. Genes: EMIHUDRAFT_432924 (A0A0D3IEE3), EMIHUDRAFT_423968 (A0A0D3K417), EMIHUDRAFT_61042 (A0A0D3L0I9)
